Eea1
Organism: Rattus norvegicus (translated from human by orthology)
Identifier: A0A8I6AIN6

Regulation collected from pathway and interaction resources:
1. Rab5a (Ras-related protein Rab-5A) activates Eea1 [BioGRID, HINT, HPRD, IntAct, Lit-BM-17, SPIKE, Wang; PMID 11493665, 14600265, 10491193, 10720461, 11718716, 11870209, 15782196, 16902405, 20534488, 9697774, 15016378, 15328530, 17145710]
2. Rab5a activates Eea1 [BioGRID, HINT, HPRD, IntAct, Lit-BM-17, SPIKE, Wang; PMID 11493665, 14600265, 10491193, 10720461, 11718716, 11870209, 15782196, 16902405, 20534488, 9697774, 15016378, 15328530, 17145710]
3. Rab5c activates Eea1 [HINT, HPRD, IntAct, SIGNOR, Wang; PMID 12493736, 25114243, 25266290]
4. A6JJR8 activates Eea1 [HPRD, HPRD-phos, PhosphoPoint, PhosphoSite, RLIMS-P, SIGNOR, Sparser, iPTMnet; PMID 16138080]
5. Atr acts on Eea1 [SPIKE; PMID 18077418]
6. Plekhf2 activates Eea1 [SIGNOR; PMID 22816767]
7. Signalling regulators without a cited paper, each acts on Eea1: A6J4J4 [SPIKE]
8. A0A0G2JSI8 regulates transcription of Eea1 [HTRIdb; PMID 20610535]
9. A6IUK8 regulates transcription of Eea1 [HTRIdb; PMID 21245298]
10. Foxp3 regulates transcription of Eea1 [HTRIdb; PMID 20554955]
11. Binding partners, no direction known: Eea1 [BioGRID, HINT, HPRD, Lit-BM-17; PMID 11741531, 21556036, 10024533]; Rab22a [HPRD, Lit-BM-17, SPIKE; PMID 11870209, 17145710]; Rab5b [HPRD, Lit-BM-17, Wang; PMID 10491193, 12493736]; Tom1 [HPRD, SPIKE; PMID 14613930, 17145710]; Zfyve16 [HPRD, SPIKE; PMID 14613930]